Organism: Mus musculus
Category: Protein Pathway / Growth Factor; Kinase Signaling; Gene Regulatory; Protein/Peptide Hormone-Mediated; Cellular Response
Propagated by homology from SMP0063807

Description
Growth hormone is the hormone primarily responsible for body growth. Growth hormone (GH) binds membrane-bound growth hormone receptor (GHR) to activate and enhance the binding of JAK2. This stimulates phosphorylation of JAK2 and GHR. JAK2 initiates GH signal transduction. This activation initiates multiple signalling pathways: STAT transcription factors, activation of kinases, and insulin receptor pathways. GH stimulates Signal Transducer and Activator of Transcription (STAT) and its binding to Sis-inducible elements of the c-fos promoter. C-fos expression has input from multiple pathways. The serum response element binds serum response factors and other complex transcription factors regulated by GH via the MEK/ERK pathway. STAT 5 is also involved in the synthesis of many GH-sensitive genes. STAT proteins are phosphorylated and then released from the GH/JAK2 complex. Once released, they become dimers and move to the nucleus to bind binding sites in GH-regulated genes. STAT proteins may also dimerize with other transcription factors to regulate transcription. GH can stimulate glucose transport in the cell through JAK2 stimulation of IRS proteins that recruit PI3K to regulate glucose transport.

Reactions
1. Transport: Ribosomal protein S6 kinase alpha-1 (Rps6ka1) [Nucleus] => Ribosomal protein S6 kinase alpha-1 (Rps6ka1) [Cytoplasm]
2. Transport: Signal transducer and activator of transcription 5A (Stat5a) [Nucleus] => Signal transducer and activator of transcription 5A (Stat5a) [Cytoplasm]
3. Transport: Signal transducer and activator of transcription 5B (Stat5b) [Nucleus] => Signal transducer and activator of transcription 5B (Stat5b) [Cytoplasm]
4. Transport: Calcium [Extracellular Space] => Calcium [Cytoplasm]

Regulation
Diacylglycerol activates (+) Protein kinase C
1-phosphatidylinositol 4,5-bisphosphate phosphodiesterase gamma-1 (Plcg1) activates (+) PIP2
Growth hormone 1 activates (+) Growth hormone receptor (Ghr)
Protein kinase C activates (+) STAT5B homodimer complex
Protein kinase C activates (+) STAT5A homodimer complex
Protein kinase C activates (+) Calcium
Mitogen-activated protein kinase (Mapk1, Mapk3) activates (+) Ribosomal protein S6 kinase alpha-1 (Rps6ka1)
Active Dual specificity mitogen-activated protein kinase kinase 1 activates (+) Mitogen-activated protein kinase (Mapk1, Mapk3)
GTPase HRas with GTP activates (+) RAF proto-oncogene serine/threonine-protein kinase
Son of sevenless homolog 1 activates (+) GTPase HRas with GTP
protein tyrosine phosphatase, non-receptor type 6 inhibits (-) Tyrosine-protein kinase JAK2 (Jak2)
Suppressor of cytokine signaling 1 (Socs1) inhibits (-) Tyrosine-protein kinase JAK2 (Jak2)
PIP2 activates (+) PIP3
PIP2 activates (+) Diacylglycerol
Tyrosine-protein kinase JAK2 (Jak2) activates (+) STAT5B homodimer complex
Water activates (+) PIP2
Tyrosine-protein kinase JAK2 (Jak2) activates (+) STAT5A homodimer complex
Growth hormone receptor (Ghr) activates (+) Tyrosine-protein kinase JAK2 (Jak2)
D-Glucose activates (+) Solute carrier family 2, facilitated glucose transporter member 4
PI3K activates (+) Solute carrier family 2, facilitated glucose transporter member 4
Insulin receptor substrate 1 activates (+) PI3K
Tyrosine-protein kinase JAK2 (Jak2) activates (+) Insulin receptor substrate 1
Growth factor receptor-bound protein 2 activates (+) Son of sevenless homolog 1
SHC-transforming protein 1 activates (+) Growth factor receptor-bound protein 2
Insulin activates (+) Insulin receptor
RAF proto-oncogene serine/threonine-protein kinase activates (+) Active Dual specificity mitogen-activated protein kinase kinase 1

Proteins
Mitogen-activated protein kinase 3 (Mapk3, Q91YW5); Protein kinase C alpha type (Prkca, P20444); Insulin receptor substrate 4 (Irs4, Q9Z0Y7); Solute carrier family 2, facilitated glucose transporter member 12 (Slc2a12, Q8BFW9); 1-phosphatidylinositol 4,5-bisphosphate phosphodiesterase gamma-1 (Plcg1, Q6P1G1); Ribosomal protein S6 kinase alpha-1 (Rps6ka1, P18653); Suppressor of cytokine signaling 1 (Socs1, Q3U3L0); Mitogen-activated protein kinase 1 (Mapk1, Q3V1U6); TBC domain-containing protein kinase-like protein (Tbck, Q8BM85); Endophilin-A3 (Sh3gl3, Q62421); Insulin-1 (Ins1, P01325); Ras-related protein Rab-36 (Rab36, Q8CAM5); Somatotropin (Gh1, Q544X1); Tyrosine-protein kinase JAK2 (Jak2, Q7TQD0); Tyrosine-protein phosphatase non-receptor type 6 (Ptpn6, Q9R0V6); Receptor-interacting serine/threonine-protein kinase 4 (Ripk4, Q9ERK0); Ras-GEF domain-containing family member 1B (Rasgef1b, Q8JZL7); Ribosomal protein S6 kinase alpha-2 (Rps6ka2, Q9WUT3); Growth hormone receptor (Ghr, Q9R264); PI3K; Signal transducer and activator of transcription 5A (Stat5a, P42230); Signal transducer and activator of transcription 5B (Stat5b, Q9R0X8)

Metabolites
Calcium; D-Glucose; Diacylglycerol; PIP2; PIP3; Water

References
PMID 2779569, PMID 10635333, PMID 17242355, PMID 9528750, PMID 7720707, PMID 7568026, PMID 14701862, PMID 15489334, PMID 8687404, PMID 1714377, PMID 2469625, PMID 2601739, PMID 8321321

Pathway: Growth Hormone Signaling Pathway (SMP0120899, PW122162)